Organism: Beta vulgaris subsp. vulgaris
Source: MapMan bin assignment (MapMan store resource 534)

Genes assigned to this bin (1):
- bv7_165390_dpdc

MapMan bin: Amino acid metabolism > aspartate group amino acid biosynthesis > aspartate-derived amino acids > threonine > threonine synthase
Identifier: 4.2.2.7.1
Parent bin: Amino acid metabolism > aspartate group amino acid biosynthesis > aspartate-derived amino acids > threonine
